L-lysine degradation via saccharopine pathway in Pontibacter akesuensis

Class: Amino-acid degradation. Proteins placed by automatic annotation (unreviewed entries).

Sub-pathway: glutaryl-CoA from L-lysine
Step 6 of 6: dihydrolipoyllysine-residue succinyltransferase (EC 2.3.1.61). Genes: SAMN04487941_3087 (A0A1I7JP62)
  N(6)-[(R)-dihydrolipoyl]-L-lysyl-[protein] + succinyl-CoA = N(6)-[(R)-S(8)-succinyldihydrolipoyl]-L-lysyl-[protein] + CoA [RHEA:15213]
